Menaquinone biosynthesis in Ochrobactrum soli

Class: Quinol/quinone metabolism. Proteins placed by automatic annotation (unreviewed entries).

Sub-pathway: menaquinol from 1,4-dihydroxy-2-naphthoate
Step 2 of 2: demethylmenaquinone methyltransferase (EC 2.1.1.163); 2-methoxy-6-polyprenyl-1,4-benzoquinol methylase (EC 2.1.1.201). Genes: ubiE (HKX02_24095, A0A849KSL2)
  a 2-demethylmenaquinol + S-adenosyl-L-methionine = a menaquinol + S-adenosyl-L-homocysteine + H(+) [RHEA:42640]
  a 2-methoxy-6-(all-trans-polyprenyl)benzene-1,4-diol + S-adenosyl-L-methionine = a 5-methoxy-2-methyl-3-(all-trans-polyprenyl)benzene-1,4-diol + S-adenosyl-L-homocysteine + H(+) [RHEA:28286]

Not placed at a step:
Other members. Genes: menC (HKX02_06140, A0A849KPR8)
